Organism: Gouania willdenowi. Proteins placed by automatic annotation (unreviewed entries).

Sub-pathway: alpha-D-mannose 1-phosphate from D-fructose 6-phosphate
Step 1 of 2: mannose-6-phosphate isomerase (EC 5.3.1.8). Genes: mpi (A0A8C5FZA6)
  D-mannose 6-phosphate = D-fructose 6-phosphate [RHEA:12356]
Step 2 of 2: phosphomannomutase (EC 5.4.2.8). Genes: pmm2 (A0A8C5DCS6), pmm1 (A0A8C5EBT0)
  alpha-D-mannose 1-phosphate = D-mannose 6-phosphate [RHEA:11140]

Not placed at a step:
Other members. Genes: gmppb (A0A8C5DXK7)

Pathway: GDP-alpha-D-mannose biosynthesis (nucleotide-sugar biosynthesis) in Gouania willdenowi.
